# Porphyrin metabolism - Hymenobacter qilianensis
KEGG pathway hqi00860
Organism: Hymenobacter qilianensis (Prokaryotes > Bacteria > Bacteroidota > Hymenobacter)
The steps and any description are KEGG's general ones. This genome's genes are matched to them by orthology.
Class: Metabolism > Metabolism of cofactors and vitamins

Heme biosynthesis, plants and bacteria, glutamate => heme (module M00121, complete in this genome):
1) L-Glutamate => L-Glutamyl-tRNA(Glu). tRNA(Glu) + L-Glutamate + ATP <=> L-Glutamyl-tRNA(Glu) + Diphosphate + AMP (R05578, EC 6.1.1.17). Catalysed by glutamyl-tRNA synthetase: H9L05_07270.
2) L-Glutamyl-tRNA(Glu) => (S)-4-Amino-5-oxopentanoate. L-Glutamyl-tRNA(Glu) + NADPH + H+ <=> (S)-4-Amino-5-oxopentanoate + tRNA(Glu) + NADP+ (R04109, EC 1.2.1.70). Catalysed by glutamyl-tRNA reductase: H9L05_07560, hemA (H9L05_17955).
3) (S)-4-Amino-5-oxopentanoate => 5-Aminolevulinate. 5-Aminolevulinate <=> (S)-4-Amino-5-oxopentanoate (R02272, EC 5.4.3.8). Catalysed by glutamate-1-semialdehyde 2,1-aminomutase: H9L05_00620, hemL (H9L05_19980).
4) 5-Aminolevulinate => Porphobilinogen. 2 5-Aminolevulinate <=> Porphobilinogen + 2 H2O (R00036, EC 4.2.1.24). Catalysed by porphobilinogen synthase: hemB (H9L05_08385).
5) Porphobilinogen => Hydroxymethylbilane. 4 Porphobilinogen + H2O <=> Hydroxymethylbilane + 4 Ammonia (R00084, EC 2.5.1.61). Catalysed by hydroxymethylbilane synthase: hemC (H9L05_10980).
6) Hydroxymethylbilane => Uroporphyrinogen III. Hydroxymethylbilane <=> Uroporphyrinogen III + H2O (R03165, EC 4.2.1.75). Catalysed by uroporphyrinogen-III synthase: H9L05_05395.
7) Uroporphyrinogen III => Coproporphyrinogen III. Uroporphyrinogen III <=> Coproporphyrinogen III + 4 CO2 (R03197, EC 4.1.1.37). Catalysed by uroporphyrinogen decarboxylase: hemE (H9L05_01565).
8) Coproporphyrinogen III => Protoporphyrinogen IX. Coproporphyrinogen III + Oxygen <=> Protoporphyrinogen IX + 2 CO2 + 2 H2O (R03220, EC 1.3.3.3). Catalysed by coproporphyrinogen III oxidase: hemF (H9L05_17945).
9) Protoporphyrinogen IX => Protoporphyrin. Protoporphyrinogen IX + 3 Oxygen <=> Protoporphyrin + 3 Hydrogen peroxide (R03222, EC 1.3.3.4). Catalysed by protoporphyrinogen/coproporphyrinogen III oxidase: hemG (H9L05_12950).
10) Protoporphyrin => Heme. Protoporphyrin + Fe2+ <=> Heme + 2 H+ (R00310, EC 4.98.1.1). Catalysed by protoporphyrin/coproporphyrin ferrochelatase: hemH (H9L05_04905).

Heme biosynthesis, bacteria, glutamyl-tRNA => coproporphyrin III => heme (module M00926, partly present):
1) L-Glutamyl-tRNA(Glu) => (S)-4-Amino-5-oxopentanoate. Reaction R04109 (H9L05_07560, hemA), as in step 2 of module M00121.
2) (S)-4-Amino-5-oxopentanoate => 5-Aminolevulinate. Reaction R02272 (H9L05_00620, hemL), as in step 3 of module M00121.
3) 5-Aminolevulinate => Porphobilinogen. Reaction R00036 (hemB), as in step 4 of module M00121.
4) Porphobilinogen => Hydroxymethylbilane. Reaction R00084 (hemC), as in step 5 of module M00121.
5) Hydroxymethylbilane => Uroporphyrinogen III. Reaction R03165 (H9L05_05395), as in step 6 of module M00121.
6) Uroporphyrinogen III => Coproporphyrinogen III. Reaction R03197 (hemE), as in step 7 of module M00121.
7) Coproporphyrinogen III => Coproporphyrin III. Coproporphyrinogen III + 3 Oxygen <=> Coproporphyrin III + 3 Hydrogen peroxide (R04178, EC 1.3.3.15). Catalysed by protoporphyrinogen/coproporphyrinogen III oxidase: hemG.
8) Coproporphyrin III => Fe-coproporphyrin III. Fe-coproporphyrin III + 2 H+ <=> Coproporphyrin III + Fe2+ (R11329, EC 4.99.1.9). Catalysed by protoporphyrin/coproporphyrin ferrochelatase: hemH.
9) Fe-coproporphyrin III => Heme. Reaction R11522. No gene is listed for this step.

Further reactions:
* Cob(II)yrinate a,c diamide => Adenosyl cobyrinate a,c diamide. 2 ATP + 2 Cob(II)yrinate a,c diamide + [Reduced NADPH---hemoprotein reductase] <=> 2 Triphosphate + 2 Adenosyl cobyrinate a,c diamide + [Oxidized NADPH---hemoprotein reductase] (R12184, EC 2.5.1.17). Catalysed by cob(I)alamin adenosyltransferase: H9L05_11920.
* Cob(I)yrinate a,c diamide => Adenosyl cobyrinate a,c diamide. Cob(I)yrinate a,c diamide + ATP <=> Adenosyl cobyrinate a,c diamide + Triphosphate (R05220, EC 2.5.1.17). Catalysed by cob(I)alamin adenosyltransferase: H9L05_11920.
* Uroporphyrinogen I => Coproporphyrinogen I. Uroporphyrinogen I <=> Coproporphyrinogen I + 4 CO2 (R04972, EC 4.1.1.37). Catalysed by uroporphyrinogen decarboxylase: hemE.
* Protoporphyrin => Magnesium protoporphyrin. ATP + Protoporphyrin + Magnesium cation + H2O <=> ADP + Orthophosphate + Magnesium protoporphyrin + 2 H+ (R03877, EC 6.6.1.1). Catalysed by magnesium chelatase subunit I: H9L05_19040.
* Heme => Heme O. Heme + H2O + trans,trans-Farnesyl diphosphate <=> Heme O + Diphosphate (R07411, EC 2.5.1.141). Catalysed by heme o synthase: cyoE (H9L05_12240).
* Cob(I)alamin => Cobamide coenzyme. ATP + Cob(I)alamin <=> Triphosphate + Cobamide coenzyme (R01492, EC 2.5.1.17). Catalysed by cob(I)alamin adenosyltransferase: H9L05_11920.
* Cobinamide => Adenosyl cobinamide. ATP + Cobinamide <=> Triphosphate + Adenosyl cobinamide (R07268, EC 2.5.1.17). Catalysed by cob(I)alamin adenosyltransferase: H9L05_11920.

Modules complete in this genome:
* Heme biosynthesis, plants and bacteria, glutamate => heme (M00121)
